Organism: Mus musculus (translated from human by orthology)
Evidence: text mining, prediction, high-throughput screens or automatic expansion of pathway diagrams; not curated as such by hand

Text-mined or predicted regulation:
- Transcription factors without a cited paper, each regulates transcription of [this gene product]: Bach1 [ARACNe-GTEx, ReMap, DoRothEA confidence C]; Cebpa, Ctcf, E2f4, Egr1, Esr1, Ets1, Foxa1, Gata3, Hnf4a, Sox2, Tfap2c, Vdr [PAZAR, DoRothEA confidence D]; Foxk2, Sox6 [ReMap, DoRothEA confidence D]; Runx1, Stat1 [ARACNe-GTEx, PAZAR, DoRothEA confidence D]

Target: Rnf24
Identifier: Q8BGI1
Protein name: RING finger protein 24